Organism: Medicago truncatula
Source: MapMan bin assignment (PLAZA 5.0)

Metallothionein (5):
Medtr4g021725, Medtr4g021730, Medtr7g061018, Medtr8g012330, Medtr8g060850

MapMan bin: External stimuli response > toxic compounds > heavy metal
Identifier: 26.7.1
Parent bin: External stimuli response > toxic compounds
Child terms with annotated genes: External stimuli response > toxic compounds > heavy metal > metallothionein (5)
